Pathway: Terpenoid backbone biosynthesis - Romboutsia sp. CE17
KEGG pathway roc00900
Organism: Romboutsia sp. CE17 (Prokaryotes > Bacteria > Clostridia > Romboutsia)
Projected from a reference pathway through KEGG orthologs, so not all of it need apply to this organism.
Class: Metabolism > Metabolism of terpenoids and polyketides

Terpenoids, also known as isoprenoids, are a large class of natural products consisting of isoprene (C5) units. There are two biosynthetic pathways, the mevalonate pathway and the non-mevalonate pathway or the MEP/DOXP pathway, for the terpenoid building blocks: isopentenyl diphosphate (IPP) and dimethylallyl diphosphate (DMAPP). The action of prenyltransferases then generates higher-order building blocks: geranyl diphosphate (GPP), farsenyl diphosphate (FPP), and geranylgeranyl diphosphate (GGPP), which are the precursors of monoterpenoids (C10), sesquiterpenoids (C15), and diterpenoids (C20), respectively. Condensation of these building blocks gives rise to the precursors of sterols (C30) and carotenoids (C40). The MEP/DOXP pathway is absent in higher animals and fungi, but in green plants the MEP/DOXP and mevalonate pathways co-exist in separate cellular compartments. The MEP/DOXP pathway, operating in the plastids, is responsible for the formation of essential oil monoterpenes and linalyl acetate, some sesquiterpenes, diterpenes, and carotenoids and phytol. The mevalonate pathway, operating in the cytosol, gives rise to triterpenes, sterols, and most sesquiterpenes.

[C5 isoprenoid biosynthesis, non-mevalonate pathway (module M00096, partly present)]
1) D-Glyceraldehyde 3-phosphate + Pyruvate <=> 1-Deoxy-D-xylulose 5-phosphate. Pyruvate + D-Glyceraldehyde 3-phosphate <=> 1-Deoxy-D-xylulose 5-phosphate + CO2 (R05636, EC 2.2.1.7). Catalysed by 1-deoxy-D-xylulose-5-phosphate synthase: HF520_06500, HF520_09545.
2) 1-Deoxy-D-xylulose 5-phosphate => 2-C-Methyl-D-erythritol 4-phosphate. 2-C-Methyl-D-erythritol 4-phosphate + NADP+ <=> 1-Deoxy-D-xylulose 5-phosphate + NADPH + H+ (R05688, EC 1.1.1.267). Catalysed by 1-deoxy-D-xylulose-5-phosphate reductoisomerase: HF520_04760.
3) 2-C-Methyl-D-erythritol 4-phosphate => 4-(Cytidine 5'-diphospho)-2-C-methyl-D-erythritol. 2-C-Methyl-D-erythritol 4-phosphate + CTP <=> 4-(Cytidine 5'-diphospho)-2-C-methyl-D-erythritol + Diphosphate (R05633, EC 2.7.7.60). Catalysed by 2-C-methyl-D-erythritol 4-phosphate cytidylyltransferase: ispD (HF520_13620).
4) 4-(Cytidine 5'-diphospho)-2-C-methyl-D-erythritol => 2-Phospho-4-(cytidine 5'-diphospho)-2-C-methyl-D-erythritol. 4-(Cytidine 5'-diphospho)-2-C-methyl-D-erythritol + ATP <=> 2-Phospho-4-(cytidine 5'-diphospho)-2-C-methyl-D-erythritol + ADP (R05634, EC 2.7.1.148). Catalysed by 4-diphosphocytidyl-2-C-methyl-D-erythritol kinase: HF520_12770.
5) 2-Phospho-4-(cytidine 5'-diphospho)-2-C-methyl-D-erythritol => 2-C-Methyl-D-erythritol 2,4-cyclodiphosphate. 2-Phospho-4-(cytidine 5'-diphospho)-2-C-methyl-D-erythritol <=> 2-C-Methyl-D-erythritol 2,4-cyclodiphosphate + CMP (R05637, EC 4.6.1.12). Catalysed by 2-C-methyl-D-erythritol 2,4-cyclodiphosphate synthase: HF520_13625.
6) 2-C-Methyl-D-erythritol 2,4-cyclodiphosphate => 1-Hydroxy-2-methyl-2-butenyl 4-diphosphate. 2-C-Methyl-D-erythritol 2,4-cyclodiphosphate + 2 Reduced ferredoxin <=> 1-Hydroxy-2-methyl-2-butenyl 4-diphosphate + H2O + 2 Oxidized ferredoxin (R08689, EC 1.17.7.1). Catalysed by (E)-4-hydroxy-3-methylbut-2-enyl-diphosphate synthase: ispG (HF520_04770). Alternatively: 1-Hydroxy-2-methyl-2-butenyl 4-diphosphate + H2O + Oxidized flavodoxin <=> 2-C-Methyl-D-erythritol 2,4-cyclodiphosphate + Reduced flavodoxin (R10859, EC 1.17.7.3). Catalysed by (E)-4-hydroxy-3-methylbut-2-enyl-diphosphate synthase: ispG.
7) 1-Hydroxy-2-methyl-2-butenyl 4-diphosphate => Isopentenyl diphosphate. 1-Hydroxy-2-methyl-2-butenyl 4-diphosphate + 2 Reduced ferredoxin + 2 H+ <=> Isopentenyl diphosphate + 2 Oxidized ferredoxin + H2O (R05884, EC 1.17.7.4). Catalysed by 4-hydroxy-3-methylbut-2-en-1-yl diphosphate reductase: HF520_05675.
8) Isopentenyl diphosphate <=> Dimethylallyl diphosphate. Reaction R01123. No gene is listed for this step.

[C10-C20 isoprenoid biosynthesis, bacteria (module M00364, partly present)]
1) Dimethylallyl diphosphate + Isopentenyl diphosphate => Geranyl diphosphate. Dimethylallyl diphosphate + Isopentenyl diphosphate <=> Diphosphate + Geranyl diphosphate (R01658, EC 2.5.1.1). Catalysed by geranylgeranyl diphosphate synthase, type II: HF520_09555.
2) Geranyl diphosphate + Isopentenyl diphosphate => trans,trans-Farnesyl diphosphate. Geranyl diphosphate + Isopentenyl diphosphate <=> Diphosphate + trans,trans-Farnesyl diphosphate (R02003, EC 2.5.1.10). Catalysed by geranylgeranyl diphosphate synthase, type II: HF520_09555.
3) trans,trans-Farnesyl diphosphate + Isopentenyl diphosphate => Geranylgeranyl diphosphate. trans,trans-Farnesyl diphosphate + Isopentenyl diphosphate <=> Diphosphate + Geranylgeranyl diphosphate (R02061, EC 2.5.1.29). Catalysed by geranylgeranyl diphosphate synthase, type II: HF520_09555.

[Further reactions]
* 1-Hydroxy-2-methyl-2-butenyl 4-diphosphate => Dimethylallyl diphosphate. Dimethylallyl diphosphate + 2 Oxidized ferredoxin + H2O <=> 1-Hydroxy-2-methyl-2-butenyl 4-diphosphate + 2 Reduced ferredoxin + 2 H+ (R08210, EC 1.17.7.4). Catalysed by 4-hydroxy-3-methylbut-2-en-1-yl diphosphate reductase: HF520_05675.
* trans,trans-Farnesyl diphosphate => di-trans,poly-cis-Undecaprenyl diphosphate. trans,trans-Farnesyl diphosphate + 8 Isopentenyl diphosphate <=> di-trans,poly-cis-Undecaprenyl diphosphate + 8 Diphosphate (R06447, EC 2.5.1.31). Catalysed by undecaprenyl diphosphate synthase: HF520_04750, HF520_04890.

[Compounds on the reference map, across all species]
Pyruvate; Acetyl-CoA; D-Glyceraldehyde 3-phosphate; Isopentenyl diphosphate; Dimethylallyl diphosphate; Acetoacetyl-CoA; Geranyl diphosphate; Geranylgeranyl diphosphate; (S)-3-Hydroxy-3-methylglutaryl-CoA; (R)-Mevalonate; trans,trans-Farnesyl diphosphate; (R)-5-Phosphomevalonate; (2E,6E)-Farnesol; (R)-5-Diphosphomevalonate; all-trans-Hexaprenyl diphosphate; cis-1,4-Polyisoprene; 2-trans,6-trans-Farnesal; all-trans-Nonaprenyl diphosphate; all-trans-Octaprenyl diphosphate; all-trans-Heptaprenyl diphosphate; Protein C-terminal S-farnesyl-L-cysteine; di-trans,poly-cis-Undecaprenyl diphosphate; Protein C-terminal S-farnesyl-L-cysteine methyl ester; Phytyl diphosphate; ditrans,polycis-Polyprenyl diphosphate; Polyprenol; 2-C-Methyl-D-erythritol 4-phosphate; 4-(Cytidine 5'-diphospho)-2-C-methyl-D-erythritol; 2-Phospho-4-(cytidine 5'-diphospho)-2-C-methyl-D-erythritol; 1-Deoxy-D-xylulose 5-phosphate; 2-C-Methyl-D-erythritol 2,4-cyclodiphosphate; 1-Hydroxy-2-methyl-2-butenyl 4-diphosphate; Isoprene; 2-cis,6-trans-Farnesyl diphosphate; all-trans-Decaprenyl diphosphate; trans,octacis-Decaprenyl diphosphate; Farnesylcysteine; 2-cis,6-cis-Farnesyl diphosphate; tritrans,heptacis-Undecaprenyl diphosphate; trans,polycis-Polyprenyl diphosphate; S-Farnesyl protein; trans,trans-Farnesyl phosphate; Isopentenyl phosphate; (R)-Mevalonate 3-phosphate; (R)-Mevalonate 3,5-bisphosphate; trans-Anhydromevalonate 5-phosphate

[Related pathways]
* Glycolysis / Gluconeogenesis; Cysteine and methionine metabolism; Carotenoid biosynthesis
